Pathway: Nucleocytoplasmic transport - Cannabis sativa (hemp)
KEGG pathway csav03013
Organism: Cannabis sativa (hemp) (Eukaryotes > Plants > Eudicots > Hemp family)
Projected from a reference pathway through KEGG orthologs, so not all of it need apply to this organism.
Class: Genetic Information Processing > Translation

The exchange of molecules between the nucleus and cytoplasm is mediated through nuclear pore complexes (NPCs) embedded in the nuclear envelope. The NPC is composed of highly conserved, distinct structural modules: the inner pore ring, the cytoplasmic and nuclear rings as well as the cytoplasmic filaments and the nuclear basket. Nuclear transport receptors (e.g. importins and exportins) mediate translocation of cargos through the NPC. Cargo proteins harbouring a nuclear export signal (NES) bind to exportins and Ran-GTP to form an export complex in the nucleoplasm. Nuclear export of bulk mRNA is provided by the non-karyopherin transport proteins TAP-p15 in a Ran-GTP-independent manner. Several EJC factors are known to function in mRNA export.

## Genes
- 115699511: aladin [K14320]
- 115712441: zinc finger CCCH domain-containing protein 16 isoform X1 [K14321]
- 115725555: mRNA export factor GLE1 isoform X1 [K18723]
- 115716309: DEAD-box ATP-dependent RNA helicase 38 [K18655; EC 5.6.2.7]
- 115718512: protein RAE1 [K14298]
- 133032919: protein RAE1 [K14298]
- 115707903: nuclear pore complex protein NUP96 [K14297]
- 115715174: nuclear pore complex protein NUP98A isoform X1 [K14297]
- 115705580: nuclear pore complex protein NUP88 [K14318]
- 115703648: RAN GTPase-activating protein 1 [K14319]
- 115722249: RAN GTPase-activating protein 2 [K14319]
- 115702708: SUMO-conjugating enzyme SCE1 [K10577]
- 115722145: nuclear pore complex protein NUP160 [K14303]
- 115705296: nuclear pore complex protein NUP85 [K14304]
- 115707025: protein transport protein SEC13 homolog B [K14004]
- 115707125: nuclear pore complex protein NUP107 [K14301]
- 115699468: nuclear pore complex protein NUP133 [K14300]
- 115715599: protein SEH1 [K14299]
- 115695830: nuclear pore complex protein NUP43 [K14305]
- 115714570: nuclear pore complex protein NUP58 isoform X2 [K14307]
- 115714817: nuclear pore complex protein NUP54 [K14308]
- 115724656: nuclear pore complex protein NUP205 [K14310]
- 115704421: uncharacterized protein LOC115704421 [K14311]
- 133033095: uncharacterized protein LOC133033095 [K14311]
- 115712749: nuclear pore complex protein NUP155 [K14312]
- 115710069: nuclear pore complex protein NUP93A [K14309]
- 115713949: nuclear pore complex protein NUP35 [K14313]
- 115698138: uncharacterized protein LOC115698138 [K14315]
- 115699405: nuclear pore complex protein GP210 [K14314]
- 115700552: uncharacterized protein LOC115700552 [K20724]
- 115705463: nuclear-pore anchor isoform X1 [K09291]
- 115711319: importin subunit alpha-9 [K15042]
- 115718934: importin subunit alpha-2 [K15042]
- 115718982: importin subunit alpha-4 [K15042]
- 115722208: importin subunit alpha-1 [K15042]
- 115698272: importin subunit beta-1 isoform X2 [K14293]
- 115717178: importin subunit beta-1 [K14293]
- 115721266: importin subunit beta-1 [K14293]
- 115702893: transportin-1 [K18752]
- 115700543: transportin MOS14 isoform X1 [K15436]
- 115709944: transportin MOS14 isoform X1 [K15436]
- 115711365: uncharacterized protein LOC115711365 [K20221]
- 115725280: uncharacterized protein LOC115725280 [K20222]
- 115723308: importin beta-like SAD2 [K20223]
- 115699697: uncharacterized protein LOC115699697 [K20224]
- 115705549: uncharacterized protein LOC115705549 isoform X1 [K25201]
- 115709240: uncharacterized protein LOC115709240 [K13151]
- 115717214: protein EXPORTIN 1A [K14290]
- 115705641: exportin-2 [K18423]
- 115707096: exportin-T [K14288]
- 115719167: uncharacterized protein LOC115719167 isoform X1 [K25203]
- 133034902: uncharacterized protein LOC133034902 [K25203]
- 115719635: protein HASTY 1 [K14289]
- 115705928: uncharacterized protein LOC115705928 isoform X1 [K18460]
- 115712334: GTP-binding nuclear protein Ran-3 [K07936]
- 133037437: GTP-binding nuclear protein Ran-3 [K07936]
- 115706739: elongation factor 1-alpha [K03231]
- 115719034: elongation factor 1-alpha [K03231]
- 115722409: elongation factor 1-alpha [K03231]
- 115707318: uncharacterized protein LOC115707318 [K14291]
- 115720866: nuclear cap-binding protein subunit 1 isoform X1 [K12882]
- 115700793: nuclear cap-binding protein subunit 2 [K12883]
- 115697550: uncharacterized protein LOC115697550 [K07562]
- 115720794: RNA-binding protein Y14 [K12876]
- 115710094: protein mago nashi homolog [K12877]
- 115699465: eukaryotic initiation factor 4A-3 [K13025; EC 5.6.2.7]
- 115714666: uncharacterized protein LOC115714666 [K12875]
- 115716080: histone deacetylase complex subunit SAP18 isoform X2 [K14324]
- 115710188: serine/arginine-rich splicing factor SR45 [K14325]
- 115725355: uncharacterized protein LOC115725355 [K13114]
- 115699271: THO complex subunit 4D [K12881]
- 115720304: THO complex subunit 4A [K12881]
- 115717118: regulator of nonsense transcripts 1 homolog [K14326; EC 5.6.2.5, 5.6.2.3]
- 115706264: regulator of nonsense transcripts UPF2 [K14327]
- 115695344: regulator of nonsense transcripts UPF3 isoform X1 [K14328]
- 115718999: regulator of nonsense transcripts UPF3 isoform X1 [K14328]
- 115697999: DEAD-box ATP-dependent RNA helicase 15 isoform X3 [K12812; EC 5.6.2.7]
- 115705283: DEAD-box ATP-dependent RNA helicase 15 [K12812; EC 5.6.2.7]
- 115721140: uncharacterized protein LOC115721140 [K13171]
- 115725736: partner of Y14 and mago [K14294]
- 115705095: THO complex subunit 1 isoform X1 [K12878]
- 115721800: THO complex subunit 2 [K12879]
- 115724961: THO complex subunit 5A [K13174]
- 115725381: THO complex subunit 5B [K13174]
- 115705449: THO complex subunit 6-like [K13175]
- 115706076: THO complex subunit 7A-like [K13176]
- 115724445: THO complex subunit 3 [K12880]
